# Tyrosine metabolism - Neorhizobium sp. SOG26
KEGG pathway neo00350
Organism: Neorhizobium sp. SOG26 (Prokaryotes > Bacteria > Alphaproteobacteria > Neorhizobium)
Derived from the reference map by orthology, which does not show that the pathway is active here.
Class: Metabolism > Amino acid metabolism

[Reactions]
  L-Tyrosine <=> 3-(4-Hydroxyphenyl)pyruvate. L-Tyrosine + 2-Oxoglutarate <=> 3-(4-Hydroxyphenyl)pyruvate + L-Glutamate (R00734, EC 2.6.1.1, 2.6.1.9). Catalysed by aspartate aminotransferase: CYG48_09180, CYG48_19230; histidinol-phosphate aminotransferase: CYG48_03325, CYG48_13030.
  2-Hydroxy-5-carboxymethylmuconate semialdehyde <=> 5-Carboxymethyl-2-hydroxymuconate. 2-Hydroxy-5-carboxymethylmuconate semialdehyde + NAD+ + H2O <=> 5-Carboxymethyl-2-hydroxymuconate + NADH + H+ (R04418, EC 1.1.1.312, 1.2.1.60). Catalysed by 5-carboxymethyl-2-hydroxymuconic-semialdehyde dehydrogenase: hpaE (CYG48_12355); 2-hydroxy-4-carboxymuconate semialdehyde hemiacetal dehydrogenase: CYG48_12400.
  5-Carboxymethyl-2-hydroxymuconate <=> 5-Carboxy-2-oxohept-3-enedioate (R04379, EC 5.3.3.10). Catalysed by 5-carboxymethyl-2-hydroxymuconate isomerase: CYG48_12350.
  Tyramine => 4-Hydroxyphenylacetaldehyde. Tyramine + H2O + Oxygen <=> 4-Hydroxyphenylacetaldehyde + Ammonia + Hydrogen peroxide (R02382, EC 1.4.3.4). Catalysed by monoamine oxidase: CYG48_21650.
  3-Fumarylpyruvate => Pyruvate + Fumarate. 3-Fumarylpyruvate + H2O <=> Fumarate + Pyruvate (R01085, EC 3.7.1.20). Catalysed by fumarylpyruvate hydrolase: CYG48_06705.
  4-Hydroxyphenylacetate => 3,4-Dihydroxyphenylacetate. 4-Hydroxyphenylacetate + Oxygen + NADH + H+ <=> 3,4-Dihydroxyphenylacetate + NAD+ + H2O (R02698, EC 1.14.14.9). Catalysed by 4-hydroxyphenylacetate 3-monooxygenase: CYG48_12340.
  2-Hydroxy-5-carboxymethylmuconate semialdehyde <=> 5-Carboxymethyl-2-hydroxymuconate. 2-Hydroxy-5-carboxymethylmuconate semialdehyde + NADP+ + H2O <=> 5-Carboxymethyl-2-hydroxymuconate + NADPH + H+ (R04419, EC 1.1.1.312). Catalysed by 2-hydroxy-4-carboxymuconate semialdehyde hemiacetal dehydrogenase: CYG48_12400.
  2-Hydroxyhepta-2,4-dienedioate => 2,4-Dihydroxyhept-2-enedioate. 2-Hydroxyhepta-2,4-dienedioate + H2O <=> 2,4-Dihydroxyhept-2-enedioate (R06897, EC 4.2.1.-). Catalysed by 2-oxo-hept-3-ene-1,7-dioate hydratase: hpaH (CYG48_12370).
  2,4-Dihydroxyhept-2-enedioate => Succinate semialdehyde. Succinate semialdehyde + Pyruvate <=> 2,4-Dihydroxyhept-2-enedioate (R01647, EC 4.1.2.52). Catalysed by 4-hydroxy-2-oxoheptanedioate aldolase: CYG48_03340, CYG48_18990, CYG48_19840.
  Succinate semialdehyde => Succinate. Succinate semialdehyde + NAD+ + H2O <=> Succinate + NADH + H+ (R00713, EC 1.2.1.16). Catalysed by succinate-semialdehyde dehydrogenase / glutarate-semialdehyde dehydrogenase: CYG48_11735, CYG48_17060.
  Succinate semialdehyde => Succinate. Succinate semialdehyde + NADP+ + H2O <=> Succinate + NADPH + H+ (R00714, EC 1.2.1.16, 1.2.1.79). Catalysed by succinate-semialdehyde dehydrogenase / glutarate-semialdehyde dehydrogenase: CYG48_11735, CYG48_17060.
  2-Oxohept-3-enedioate => 2,4-Dihydroxyhept-2-enedioate. 2-Oxohept-3-enedioate + H2O <=> 2,4-Dihydroxyhept-2-enedioate (R04132, EC 4.2.1.-). Catalysed by 2-oxo-hept-3-ene-1,7-dioate hydratase: hpaH.
  Dopamine => 3,4-Dihydroxyphenylacetaldehyde. Dopamine + H2O + Oxygen <=> 3,4-Dihydroxyphenylacetaldehyde + Ammonia + Hydrogen peroxide (R04300, EC 1.4.3.4). Catalysed by monoamine oxidase: CYG48_21650.
  3-Methoxytyramine => 3-Methoxy-4-hydroxyphenylacetaldehyde. 3-Methoxytyramine + H2O + Oxygen <=> 3-Methoxy-4-hydroxyphenylacetaldehyde + Hydrogen peroxide + Ammonia (R04890, EC 1.4.3.4). Catalysed by monoamine oxidase: CYG48_21650.
  L-Noradrenaline => 3,4-Dihydroxymandelaldehyde. L-Noradrenaline + H2O + Oxygen <=> 3,4-Dihydroxymandelaldehyde + Ammonia + Hydrogen peroxide (R02532, EC 1.4.3.4). Catalysed by monoamine oxidase: CYG48_21650.
  L-Normetanephrine => 3-Methoxy-4-hydroxyphenylglycolaldehyde. L-Normetanephrine + H2O + Oxygen <=> 3-Methoxy-4-hydroxyphenylglycolaldehyde + Ammonia + Hydrogen peroxide (R04893, EC 1.4.3.4). Catalysed by monoamine oxidase: CYG48_21650.
  L-Adrenaline => 3,4-Dihydroxymandelaldehyde. L-Adrenaline + H2O + Oxygen <=> 3,4-Dihydroxymandelaldehyde + Methylamine + Hydrogen peroxide (R02919, EC 1.4.3.4). Catalysed by monoamine oxidase: CYG48_21650.
  L-Metanephrine => 3-Methoxy-4-hydroxyphenylglycolaldehyde. L-Metanephrine + H2O + Oxygen <=> 3-Methoxy-4-hydroxyphenylglycolaldehyde + Hydrogen peroxide + Methylamine (R04894, EC 1.4.3.4). Catalysed by monoamine oxidase: CYG48_21650.
  3-Hydroxyphenylacetate => 3,4-Dihydroxyphenylacetate. 3-Hydroxyphenylacetate + Oxygen + NADH + H+ <=> 3,4-Dihydroxyphenylacetate + NAD+ + H2O (R03299, EC 1.14.14.9). Catalysed by 4-hydroxyphenylacetate 3-monooxygenase: CYG48_12340.
  3,4-Dihydroxyphenylethyleneglycol <=> 3,4-Dihydroxymandelaldehyde. 3,4-Dihydroxyphenylethyleneglycol + NAD+ <=> 3,4-Dihydroxymandelaldehyde + NADH + H+ (R04880, EC 1.1.1.1). Catalysed by alcohol dehydrogenase: CYG48_12450; S-(hydroxymethyl)glutathione dehydrogenase / alcohol dehydrogenase: CYG48_07870.

[Compounds on the reference map, across all species]
Pyruvate; Succinate; L-Tyrosine; Fumarate; Phenol; Acetoacetate; Succinate semialdehyde; 3,4-Dihydroxy-L-phenylalanine; Tyramine; Hydroquinone; Homogentisate; L-Noradrenaline; 2,5-Dihydroxybenzoate; 4-Hydroxyphenylacetate; L-Adrenaline; 4-Coumarate; Dopaquinone; 4-Maleylacetoacetate; 3,5-Diiodo-L-tyrosine; 4-Fumarylacetoacetate; 3,4-Dihydroxyphenylacetate; 3-(4-Hydroxyphenyl)pyruvate; Maleic acid; L-Dopachrome; Thyroxine; Rosmarinate; Maleylpyruvate; N-Methyltyramine; Triiodothyronine; 3-Fumarylpyruvate; 3-Iodo-L-tyrosine; 2-Oxohept-3-enedioate; 4-Chlorophenylacetate; Dopamine; 4-Hydroxyphenylacetaldehyde; (R)-3-(4-Hydroxyphenyl)lactate; 3,4-Dihydroxyphenylacetaldehyde; 3-(3,4-Dihydroxyphenyl)pyruvate; 5-Carboxy-2-oxohept-3-enedioate; 5,6-Dihydroxyindole-2-carboxylate; 5-Carboxymethyl-2-hydroxymuconate; 3-Amino-3-(4-hydroxyphenyl)propanoate; 2-Hydroxy-5-carboxymethylmuconate semialdehyde; 4-(L-Alanin-3-yl)-2-hydroxy-cis,cis-muconate 6-semialdehyde; 5-(L-Alanin-3-yl)-2-hydroxy-cis,cis-muconate 6-semialdehyde; 4-Hydroxyphenylacetyl-CoA; 2-Hydroxy-3-(4-hydroxyphenyl)propenoate; 3,4-Dihydroxyphenylethyleneglycol; 3,4-Dihydroxymandelaldehyde; 5,6-Dihydroxyindole; Indole-5,6-quinone; 3,4-Dihydroxymandelate; 3-Methoxy-4-hydroxyphenylacetaldehyde; Homovanillate; 3-Methoxy-4-hydroxyphenylglycolaldehyde; 3-Methoxy-4-hydroxymandelate; Gentisate aldehyde; 3-Methoxytyramine; L-Metanephrine; L-Normetanephrine; 3-Hydroxyphenylacetate; 3-Methoxy-4-hydroxyphenylethyleneglycol; 4-Hydroxyphenylacetylglutamic acid; p-Hydroxyphenylacetylglycine; 2-Hydroxyhepta-2,4-dienedioate; 2-Carboxy-2,3-dihydro-5,6-dihydroxyindole; 4-Hydroxyphenylethanol; Salidroside; Stizolobate; Stizolobinate; Hordenine; 2,4-Dihydroxyhept-2-enedioate; 3,4-Dihydroxyphenylpropanoate; Cysteinyldopa; Phaeomelanin; Eumelanin; 5,6-Indolequinone-2-carboxylic acid; (R)-3-(3,4-Dihydroxyphenyl)lactate; Atromentin

[Related pathways]
  Citrate cycle (TCA cycle); Phenylalanine metabolism; Phenylalanine, tyrosine and tryptophan biosynthesis; Pyruvate metabolism; Butanoate metabolism
